Organism: Mus musculus (translated from human by orthology)
Evidence: text mining, prediction, high-throughput screens or automatic expansion of pathway diagrams; not curated as such by hand

Text-mined or predicted regulation:
Ar (Androgen receptor) regulates transcription of [this gene product] [HTRIdb, ReMap, DoRothEA confidence D; PMID 20610535]
Transcription factors without a cited paper, each regulates transcription of [this gene product]: Cebpa, Fos, Foxa1, Gata2, Stat1, Tal1 [PAZAR, ReMap, DoRothEA confidence B]; Cebpb, Cebpg, Elf3, Erg, Fli1, Fosl1, Foxa2, Foxj2, Gata1, Gata3, Hif1a, Hmbox1, Hnf1b, Hnf4g, Hoxa9, Irf1, Junb, Klf4, Klf6, Lyl1, Mafb, Myb, Myod1, Nfkb2, Nr2f6, Rara, Runx1, Runx2, Smad1, Sox13, Sox6, Terf2, Tp73 [ReMap, DoRothEA confidence D]; Ctcf, Egr1, Esr1, Ets1, Hnf4a, Mitf, Prdm14, Sox2 [PAZAR, DoRothEA confidence D]; E2f4 [HOCOMOCO, JASPAR, PAZAR, DoRothEA confidence C]; Mafk [ARACNe-GTEx, ReMap, DoRothEA confidence C]; Nr4a1 [JASPAR, ReMap, DoRothEA confidence C]; Rad21 [ENCODE-proximal]; Spi1 [ENCODE-proximal, PAZAR, ReMap, DoRothEA confidence B]; Tead4 [HOCOMOCO, ReMap, DoRothEA confidence C]

Target: Sik3
Identifier: Q6P4S6
Protein name: Serine/threonine-protein kinase SIK3